Organism: Gallus gallus

Ligands in cell-cell communication lists:
EFNA2 (Ephrin-A2): listed by ConnectomeDB2025; inferred from the human pair; PMID 22568954
EFNA5 (Ephrin-A5): listed by ConnectomeDB2025; inferred from the human pair; PMID 15107857, 22568954
EFNB1 (Ephrin-B1): listed by ConnectomeDB2025; inferred from the human pair; PMID 22568954, 29059157, 20410461
EFNB2: listed by ConnectomeDB2025; inferred from the human pair; PMID 11780069, 18713744, 22568954
[this receptor] (Ephrin type-B receptor 2): listed by ConnectomeDB2025; inferred from the human pair; PMID 28747399
EPHB6: listed by ConnectomeDB2025; inferred from the human pair; PMID 21737611

Receptor: EPHB2
Protein name: Ephrin type-B receptor 2